Bifidobacterium breve 689b: enzymatic reactions outside pathways, EC 5.3

Source: Bifidobacterium_breve_689b_PGDB

Reactions:
- 6-sulfo-D-quinovose <=> 6-deoxy-6-sulfo-D-fructose (EC 5.3.1.31; RXN-15296)
   enzyme: Sulfoquinovose isomerase, encoded by yihS (KFKCNJGC_01177)
- hexulose 6-phosphate <=> β-D-fructofuranose 6-phosphate (EC 5.3.1.27; R12-RXN)
   enzyme: 3-hexulose-6-phosphate isomerase, encoded by hxlB (KFKCNJGC_01859)
- aldehydo-D-galacturonate <=> D-tagaturonate (EC 5.3.1.12; GALACTUROISOM-RXN)
   enzyme: Uronate isomerase, encoded by uxaC (KFKCNJGC_00543)
